Glycine, serine and threonine metabolism in Natrinema pellirubrum DSM 15624
Subsystem of KBase model GCF_000230735.2, a genome-scale metabolic model of Natrinema pellirubrum DSM 15624. It holds 19 reactions and 28 genes.
The model file names no subsystems; reactions are grouped by the subsystem or pathway that their identifiers have in BiGG, VMH, KEGG or MetaCyc, so a group may be only a fragment of its pathway.

1. ATP:L-aspartate 4-phosphotransferase, EC 2.7.2.4
   ATP + L-Aspartate <=> ADP + 4-Phospho-L-aspartate  (cytosol)
   Genes: NATPE_RS00030

2. L-Aspartate-4-semialdehyde:NADP+ oxidoreductase (phosphorylating), EC 1.2.1.11
   NADPH + H+ + 4-Phospho-L-aspartate => NADP + Phosphate + L-Aspartate4-semialdehyde  (cytosol)
   Genes: asd [NATPE_RS10520]

3. L-Homoserine:NAD+ oxidoreductase, EC 1.1.1.3
   NAD + L-Homoserine <=> NADH + H+ + L-Aspartate4-semialdehyde  (cytosol)
   Genes: NATPE_RS03220

4. L-Homoserine:NADP+ oxidoreductase, EC 1.1.1.3
   NADP + L-Homoserine <=> NADPH + H+ + L-Aspartate4-semialdehyde  (cytosol)
   Genes: NATPE_RS03220

5. ATP:(R)-glycerate 3-phosphotransferase, EC 2.7.1.31
   ATP + Glycerate <=> ADP + H+ + 3-Phosphoglycerate  (cytosol)
   Genes: NATPE_RS15160

6. 3-Phospho-D-glycerate:NAD+ 2-oxidoreductase, EC 1.1.1.95
   NAD + 3-Phosphoglycerate <=> NADH + H+ + 3-Phosphonooxypyruvate  (cytosol)
   Genes: ddh [NATPE_RS01265] and serA [NATPE_RS00415] and NATPE_RS16885 and NATPE_RS03805 and NATPE_RS10540

7. ATP:L-homoserine O-phosphotransferase, EC 2.7.1.39
   ATP + L-Homoserine <=> ADP + H+ + O-Phospho-L-homoserine  (cytosol)
   Genes: NATPE_RS02915

8. O-phospho-L-homoserine phosphate-lyase (adding water;L-threonine-forming), EC 4.2.3.1, 4.2.99.2
   H2O + O-Phospho-L-homoserine => Phosphate + L-Threonine  (cytosol)
   Genes: thrC [NATPE_RS17420] and NATPE_RS04605 and NATPE_RS03690

9. L-threonine ammonia-lyase (2-oxobutanoate-forming), EC 4.3.1.19
   L-Threonine => NH3 + 2-Oxobutyrate  (cytosol)
   Genes: ilvA [NATPE_RS03580] or ilvA [NATPE_RS03815]

10. L-threonine acetaldehyde-lyase (glycine-forming), EC 4.1.2.5
   L-Threonine <=> Glycine + Acetaldehyde  (cytosol)
   Genes: NATPE_RS17540

11. 5,10-Methylenetetrahydrofolate:glycine hydroxymethyltransferase, EC 2.1.2.1
   H2O + Glycine + 5-10-Methylenetetrahydrofolate <=> L-Serine + Tetrahydrofolate  (cytosol)
   Genes: glyA [NATPE_RS11815]

12. L-Serine:pyruvate aminotransferase, EC 2.6.1.51
   Pyruvate + L-Serine <=> L-Alanine + Hydroxypyruvate  (cytosol)
   Genes: NATPE_RS10640

13. L-serine hydro-lyase [adding 1-C-(indol-3-yl)glycerol 3-phosphate; L-tryptophan and glyceraldehyde-3-phosphate-forming], EC 4.2.1.20
   L-Serine + Indoleglycerol phosphate => H2O + L-Tryptophan + Glyceraldehyde3-phosphate  (cytosol)
   Genes: trpA [NATPE_RS15570] and trpB [NATPE_RS02365] and trpB [NATPE_RS15565]

14. S-aminomethyldihydrolipoylprotein:(6S)-tetrahydrofolate aminomethyltransferase (ammonia-forming), EC 2.1.2.10
   Tetrahydrofolate + S-Aminomethyldihydrolipoylprotein => NH3 + 5-10-Methylenetetrahydrofolate + Dihydrolipolprotein  (cytosol)
   Genes: gcvT [NATPE_RS07535] and gcvH [NATPE_RS07530]

15. dihydrolipoylprotein:NAD+ oxidoreductase, EC 1.8.1.4
   NAD + Dihydrolipolprotein <=> NADH + H+ + Lipoylprotein  (cytosol)
   Genes: NATPE_RS17625 or gcvH [NATPE_RS07530] or (gcvPB [NATPE_RS07620] and gcvH [NATPE_RS07530] and gcvPA [NATPE_RS07615])

16. glycine:lipoylprotein oxidoreductase (decarboxylating and acceptor-aminomethylating), EC 1.4.4.2
   Glycine + H+ + Lipoylprotein => CO2 + S-Aminomethyldihydrolipoylprotein  (cytosol)
   Genes: gcvPB [NATPE_RS07620] or gcvPA [NATPE_RS07615]

17. O-phospho-L-serine phosphohydrolase, EC 3.1.3.3
   H2O + phosphoserine => Phosphate + L-Serine  (cytosol)
   Genes: NATPE_RS15495 and NATPE_RS00430

18. L-cystathionine cysteine-lyase (deaminating; 2-oxobutanoate-forming), EC 4.4.1.1
   H2O + Cystathionine => NH3 + L-Cysteine + 2-Oxobutyrate  (cytosol)
   Genes: NATPE_RS06805

19. choline dehydrogenase, EC 1.1.1.1
   NAD + Choline <=> NADH + H+ + Betaine aldehyde  (cytosol)
   Genes: NATPE_RS01470